L-proline biosynthesis in Mucilaginibacter conchicola

Class: Amino-acid biosynthesis. Proteins placed by automatic annotation (unreviewed entries).

Sub-pathway: L-glutamate 5-semialdehyde from L-glutamate
Step 1 of 2: glutamate 5-kinase (EC 2.7.2.11). Genes: proB (D0C36_02950, A0A372NWN7)
  L-glutamate + ATP = L-glutamyl 5-phosphate + ADP [RHEA:14877]
Step 2 of 2: glutamate-5-semialdehyde dehydrogenase (EC 1.2.1.41). Genes: proA (D0C36_02955, A0A372NXC5)
  L-glutamate 5-semialdehyde + phosphate + NADP(+) = L-glutamyl 5-phosphate + NADPH + H(+) [RHEA:19541]

Sub-pathway: L-proline from L-glutamate 5-semialdehyde
Step 1 of 1: pyrroline-5-carboxylate reductase (EC 1.5.1.2). Genes: proC (D0C36_02420, A0A372NWD4)
  L-proline + NADP(+) = (S)-1-pyrroline-5-carboxylate + NADPH + 2 H(+) [RHEA:14109]
  L-proline + NAD(+) = (S)-1-pyrroline-5-carboxylate + NADH + 2 H(+) [RHEA:14105]
